# Pantothenate and CoA biosynthesis - Mus pahari (shrew mouse)
KEGG pathway mpah00770
Organism: Mus pahari (shrew mouse) (Eukaryotes > Animals > Mammals > Rodents)
Genes are placed on KEGG's reference pathway by orthology. The organism may not use every step.
Class: Metabolism > Metabolism of cofactors and vitamins

Coenzyme A biosynthesis, pantothenate => CoA (module M00120, complete in this genome)
1. Pantothenate => D-4'-Phosphopantothenate. ATP + Pantothenate <=> ADP + D-4'-Phosphopantothenate (R03018, EC 2.7.1.33). Catalysed by type II pantothenate kinase: Pank1 (110320914), Pank3 (110331557), Pank2 (110318536).
2. D-4'-Phosphopantothenate => (R)-4'-Phosphopantothenoyl-L-cysteine. ATP + D-4'-Phosphopantothenate + L-Cysteine <=> AMP + Diphosphate + (R)-4'-Phosphopantothenoyl-L-cysteine (R04230, EC 6.3.2.51). Catalysed by phosphopantothenate---cysteine ligase (ATP): Ppcs (110323533).
3. (R)-4'-Phosphopantothenoyl-L-cysteine => Pantetheine 4'-phosphate. (R)-4'-Phosphopantothenoyl-L-cysteine <=> Pantetheine 4'-phosphate + CO2 (R03269, EC 4.1.1.36). Catalysed by phosphopantothenoylcysteine decarboxylase: Ppcdc (110327952).
4. Pantetheine 4'-phosphate <=> Dephospho-CoA. ATP + Pantetheine 4'-phosphate <=> Diphosphate + Dephospho-CoA (R03035, EC 2.7.7.3). Catalysed by phosphopantetheine adenylyltransferase / dephospho-CoA kinase: Coasy (110331632).
5. Dephospho-CoA => CoA. ATP + Dephospho-CoA <=> ADP + CoA (R00130, EC 2.7.1.24). Catalysed by phosphopantetheine adenylyltransferase / dephospho-CoA kinase: Coasy.

Pyrimidine degradation, uracil => beta-alanine, thymine => 3-aminoisobutanoate (module M00046, complete in this genome)
1. Uracil <=> 5,6-Dihydrouracil. 5,6-Dihydrouracil + NADP+ <=> Uracil + NADPH + H+ (R00978, EC 1.3.1.2). Catalysed by dihydropyrimidine dehydrogenase (NADP+): Dpyd (110320876).
2. 5,6-Dihydrouracil => 3-Ureidopropionate. 5,6-Dihydrouracil + H2O <=> 3-Ureidopropionate (R02269, EC 3.5.2.2). Catalysed by dihydropyrimidinase: Dpys (110334818).
3. 3-Ureidopropionate => beta-Alanine. 3-Ureidopropionate + H2O <=> beta-Alanine + CO2 + Ammonia (R00905, EC 3.5.1.6). Catalysed by beta-ureidopropionase: Upb1 (110326870).
4. New starting compound: Thymine => (R)-5,6-Dihydrothymine. (R)-5,6-Dihydrothymine + NADP+ <=> Thymine + NADPH + H+ (R01415, EC 1.3.1.2). Catalysed by dihydropyrimidine dehydrogenase (NADP+): Dpyd.
5. (R)-5,6-Dihydrothymine => (R)-3-Ureidoisobutyrate. (R)-5,6-Dihydrothymine + H2O <=> (R)-3-Ureidoisobutyrate (R03055, EC 3.5.2.2). Catalysed by dihydropyrimidinase: Dpys.
6. (R)-3-Ureidoisobutyrate => (R)-3-Amino-2-methylpropanoate. (R)-3-Ureidoisobutyrate + H2O <=> (R)-3-Amino-2-methylpropanoate + CO2 + Ammonia (R04666, EC 3.5.1.6). Catalysed by beta-ureidopropionase: Upb1.

Further reactions
- L-Valine <=> 3-Methyl-2-oxobutanoic acid. L-Valine + 2-Oxoglutarate <=> 3-Methyl-2-oxobutanoic acid + L-Glutamate (R01214, EC 2.6.1.42). Catalysed by branched-chain amino acid aminotransferase: Bcat1 (110316419), Bcat2 (110321294).
- L-Aspartate => beta-Alanine. L-Aspartate <=> beta-Alanine + CO2 (R00489, EC 4.1.1.11). Catalysed by sulfinoalanine decarboxylase / aspartate 1-decarboxylase: Csad (110334767), Gadl1 (110328115).
- 3-Aminopropanal => beta-Alanine. 3-Aminopropanal + NAD+ + H2O <=> beta-Alanine + NADH + H+ (R00904, EC 1.2.1.3). Catalysed by aldehyde dehydrogenase (NAD+): Aldh2 (110313054), Aldh1b1 (110323147), 110331656.
- Pantetheine 4'-phosphate <=> Dephospho-CoA. Dephospho-CoA + H2O <=> Pantetheine 4'-phosphate + AMP (R03036, EC 3.6.1.9). Catalysed by ectonucleotide pyrophosphatase/phosphodiesterase family member 1/3: Enpp3 (110337984), Enpp1 (110338036).
- CoA + Apo-[acyl-carrier protein] => Acyl-carrier protein + Adenosine 3',5'-bisphosphate. CoA + Apo-[acyl-carrier protein] <=> Adenosine 3',5'-bisphosphate + Acyl-carrier protein (R01625, EC 2.7.8.-). Catalysed by 4'-phosphopantetheinyl transferase: Aasdhppt (110327864).
- Pantetheine => Pantetheine 4'-phosphate. ATP + Pantetheine <=> ADP + Pantetheine 4'-phosphate (R02971, EC 2.7.1.33). Catalysed by type II pantothenate kinase: Pank1, Pank3, Pank2.
- Pantetheine => Pantothenate. Pantetheine + H2O <=> Pantothenate + Cysteamine (R02973, EC 3.5.1.92). Catalysed by pantetheine hydrolase: Vnn1 (110338225), 110338323.
- N-((R)-Pantothenoyl)-L-cysteine => (R)-4'-Phosphopantothenoyl-L-cysteine. ATP + N-((R)-Pantothenoyl)-L-cysteine <=> ADP + (R)-4'-Phosphopantothenoyl-L-cysteine (R04391, EC 2.7.1.33). Catalysed by type II pantothenate kinase: Pank1, Pank3, Pank2.

Modules complete in this genome
- Pyrimidine degradation, uracil => beta-alanine, thymine => 3-aminoisobutanoate (M00046)
- Coenzyme A biosynthesis, pantothenate => CoA (M00120)
